Organism: Citrus clementina
Source: MapMan bin assignment (PLAZA 5.0)

ESCRT-mediated sorting (30):
LOC18050920, LOC18036245, LOC18041704, LOC18052265, LOC18054966, LOC18054213, LOC18051818, LOC18055720, LOC18042300, LOC18044774, LOC18042651, LOC18033711, LOC18055609, LOC18044221, LOC18041193, LOC18037268, LOC18054357, LOC18052105, LOC18043529, LOC18049327, LOC18054447, LOC18040601, Ciclev10017478m.g, LOC18038998, LOC18052658,
LOC18036053, LOC18054643, LOC18056159, LOC18034672, LOC18043766

Retromer-mediated protein recycling (9):
LOC18034894, LOC18035787, LOC18039614, LOC18040505, LOC18043227, LOC18045916, LOC18046589, LOC18051194, LOC18056052

Ubiquitylated cargo adaptation (9):
LOC18044136 LOC18036358 LOC18053459 LOC18031981 LOC18042983 LOC18049017 LOC18054907 LOC18046131 LOC18038833

Recycling (2):
LOC18051029 LOC18054349

Clathrin-independent machinery (2):
- LOC18054461 (flotillin-like protein 4)
- LOC18054462 (flotillin-like protein 3)

MapMan bin: Vesicle trafficking > endocytic trafficking
Identifier: 22.4
Parent bin: Vesicle trafficking
Child terms with annotated genes: Vesicle trafficking > endocytic trafficking > ESCRT-mediated sorting (30); Vesicle trafficking > endocytic trafficking > Retromer-mediated protein recycling (9); Vesicle trafficking > endocytic trafficking > ubiquitylated cargo adaptation (9); Vesicle trafficking > endocytic trafficking > endocytic recycling (2); Vesicle trafficking > endocytic trafficking > clathrin-independent machinery (2)
